EMBL GEMs Rubritalea marina DSM 17716: Cofactor and Prosthetic Group Biosynthesis
Organism: Rubritalea marina DSM 17716
119 reactions and 95 genes.
The model file names no subsystems; reactions are grouped by the subsystem or pathway that their identifiers have in BiGG, VMH, KEGG or MetaCyc, so a group may be only a fragment of its pathway.

- Chorismate + L-Glutamine => 4-amino-4-deoxychorismate + L-Glutamate in the cytosol. 4-amino-4-deoxychorismate synthase (EC 2.6.1.85), encoded by WP_018970250.1 and WP_018971109.1.
- 4-amino-4-deoxychorismate => 4-Aminobenzoate + H+ + Pyruvate in the cytosol. 4-aminobenzoate synthase (EC 4.1.3.38), encoded by WP_018969231.1.
- 4-Aminobenzoate + 6-hydroxymethyl-dihydropterin pyrophosphate => Dihydropteroate + Diphosphate in the cytosol. Dihydropteroate synthase (EC 2.5.1.15), encoded by WP_018970175.1.
- ATP + Dihydropteroate + L-Glutamate => ADP + 7,8-Dihydrofolate + H+ + Phosphate in the cytosol. Dihydrofolate synthase (EC 6.3.2.17), encoded by WP_018970175.1 or WP_018970437.1.
- 7,8-Dihydrofolate + H+ + NADPH <=> NADP+ + 5,6,7,8-Tetrahydrofolate in the cytosol. Dihydrofolate reductase (EC 1.5.1.3), encoded by WP_018971005.1.
- Glyceraldehyde 3-phosphate + H+ + Pyruvate => CO2 + 1-deoxy-D-xylulose 5-phosphate in the cytosol. 1-deoxy-D-xylulose 5-phosphate synthase (EC 2.2.1.7), encoded by WP_018968650.1.
- 1-deoxy-D-xylulose 5-phosphate + H+ + NADPH => 2-C-methyl-D-erythritol 4-phosphate + NADP+ in the cytosol. 1-deoxy-D-xylulose reductoisomerase (EC 1.1.1.267), encoded by WP_018971047.1.
- 2-C-methyl-D-erythritol 4-phosphate + CTP + H+ => 4-(cytidine 5'-diphospho)-2-C-methyl-D-erythritol + Diphosphate in the cytosol. 2-C-methyl-D-erythritol 4-phosphate cytidylyltransferase (EC 2.7.7.60), encoded by WP_018969307.1.
- 4-(cytidine 5'-diphospho)-2-C-methyl-D-erythritol + ATP => 2-phospho-4-(cytidine 5'-diphospho)-2-C-methyl-D-erythritol + ADP + H+ in the cytosol. 4-(cytidine 5'-diphospho)-2-C-methyl-D-erythritol kinase (EC 2.7.1.148), encoded by WP_018971170.1.
- 2-phospho-4-(cytidine 5'-diphospho)-2-C-methyl-D-erythritol => 2-C-methyl-D-erythritol 2,4-cyclodiphosphate + CMP in the cytosol. 2-C-methyl-D-erythritol 2,4-cyclodiphosphate synthase (EC 4.6.1.12), encoded by WP_018969089.1.
- 2-C-methyl-D-erythritol 2,4-cyclodiphosphate + NADH => 1-hydroxy-2-methyl-2-(E)-butenyl 4-diphosphate + H2O + NAD+ in the cytosol. 2C-methyl-D-erythritol 2,4 cyclodiphosphate dehydratase, no gene assigned.
- H+ + 1-hydroxy-2-methyl-2-(E)-butenyl 4-diphosphate + NADH => Dimethylallyl diphosphate + H2O + NAD+ in the cytosol. 1-hydroxy-2-methyl-2-(E)-butenyl 4-diphosphate reductase (dmpp) (EC 1.17.1.2), encoded by WP_018968917.1.
- Dimethylallyl diphosphate + Isopentenyl diphosphate => Geranyl diphosphate + Diphosphate in the cytosol. Dimethylallyltranstransferase (EC 2.5.1.1), encoded by WP_018970095.1 or WP_018970663.1.
- Geranyl diphosphate + Isopentenyl diphosphate => Farnesyl diphosphate + Diphosphate in the cytosol. Geranyltranstransferase (EC 2.5.1.10), encoded by WP_018969124.1 or WP_018970095.1 or WP_018970663.1.
- Farnesyl diphosphate + 5 Isopentenyl diphosphate => All-trans-Octaprenyl diphosphate + 5 Diphosphate in the cytosol. Octaprenyl pyrophosphate synthase (EC 2.5.1.90), encoded by WP_018970095.1.
- 1,4-Dihydroxy-2-naphthoate + H+ + All-trans-Octaprenyl diphosphate => 2-Demethylmenaquinol 8 + CO2 + Diphosphate in the cytosol. 1,4-dihydroxy-2-naphthoate octaprenyltransferase (EC 2.5.1.74), encoded by WP_018969268.1.
- 2-Demethylmenaquinol 8 + S-Adenosyl-L-methionine => S-Adenosyl-L-homocysteine + H+ + Menaquinol 8 in the cytosol. S-adenosylmethione:2-demthylmenaquinole methyltransferase (menaquinone 8) (EC 2.1.1.163), encoded by WP_018969167.1 or WP_018969537.1.
- Farnesyl diphosphate + 8 Isopentenyl diphosphate => 8 Diphosphate + Undecaprenyl diphosphate in the cytosol. Undecaprenyl diphosphate synthase (EC 2.5.1, 2.5.1.31, 2.5.1.), encoded by WP_018970305.1.
- Isopentenyl diphosphate <=> Dimethylallyl diphosphate in the cytosol. Isopentenyl-diphosphate D-isomerase (EC 5.3.3.2), encoded by WP_018969336.1.
- H+ + 1-hydroxy-2-methyl-2-(E)-butenyl 4-diphosphate + NADH => H2O + Isopentenyl diphosphate + NAD+ in the cytosol. 1-hydroxy-2-methyl-2-(E)-butenyl 4-diphosphate reductase (ipdp) (EC 1.17.1.2), encoded by WP_018968917.1.
- 1-deoxy-D-xylulose 5-phosphate + NAD+ + O-Phospho-4-hydroxy-L-threonine => CO2 + H+ + 2 H2O + NADH + Pyridoxine 5'-phosphate + Phosphate in the cytosol. Pyridoxine 5'-phosphate synthase, encoded by WP_018969932.1 and WP_018969945.1.
- O2 + Pyridoxine 5'-phosphate => Hydrogen peroxide + Pyridoxal 5'-phosphate in the cytosol. Pyridoxine 5'-phosphate oxidase (EC 1.4.3.5), encoded by WP_018970635.1.
- L-Alanine + Pyridoxal 5'-phosphate => Pyridoxamine 5'-phosphate + Pyruvate in the cytosol. Alanine transaminase, no gene assigned.
- H2O + O2 + Pyridoxamine 5'-phosphate => Hydrogen peroxide + Ammonium + Pyridoxal 5'-phosphate in the cytosol. Pyridoxamine 5'-phosphate oxidase (EC 1.4.3.5), encoded by WP_018970635.1.
- ATP + L-Cysteine + 1-deoxy-D-xylulose 5-phosphate + L-Tyrosine => 4-Methyl-5-(2-phosphoethyl)-thiazole + L-Alanine + AMP + CO2 + H+ + H2O + Diphosphate + 4-Hydroxy-benzyl alcohol in the cytosol. Thiazole phosphate synthesis, encoded by WP_026292710.1.
- 2-Methyl-4-amino-5-hydroxymethylpyrimidine diphosphate + 4-Methyl-5-(2-phosphoethyl)-thiazole + H+ => Diphosphate + Thiamin monophosphate in the cytosol. Thiamine-phosphate diphosphorylase (EC 2.5.1.3), encoded by WP_018969942.1.
- ATP + Thiamin monophosphate => ADP + Thiamine diphosphate in the cytosol. Thiamine-phosphate kinase (EC 2.7.4.16), encoded by WP_018969129.1.
- ATP + Dehydroglycine + 1-deoxy-D-xylulose 5-phosphate + H+ + IscS with bound sulfur + NADPH => 4-Methyl-5-(2-phosphoethyl)-thiazole + AMP + CO2 + 2 H2O + IscS sulfur acceptor protein + NADP+ + Diphosphate in the cytosol. Thiazole phosphate synthesis, no gene assigned.
- L-Cysteine + IscS sulfur acceptor protein => L-Alanine + IscS with bound sulfur in the cytosol. ISC Cysteine desulfuration, encoded by WP_018971163.1.
- [2Fe-1S] desulfurated iron-sulfur cluster + IscS with bound sulfur + IscU scaffold protein => 4 H+ + IscS sulfur acceptor protein + IscU with bound [2Fe-2S] cluster in the cytosol. ISC [2Fe-2S] regeneration, encoded by WP_018969355.1 and WP_018971163.1.
- FADH2 + 2 Fe2+ + 2 IscS with bound sulfur + IscU with bound [2Fe-2S] cluster => FAD + 6 H+ + 2 IscS sulfur acceptor protein + IscU with two bound [2Fe-2S] clusters in the cytosol. ISC [2Fe-2S] Synthesis II, encoded by WP_018969355.1 and WP_018971163.1.
- FADH2 + 2 H+ + IscU with two bound [2Fe-2S] clusters => FAD + IscU with bound [4Fe-4S] cluster in the cytosol. ISC [4Fe-4S] Reduction, encoded by WP_018969355.1 and WP_018971163.1.
- 4 H+ + IscU with bound [4Fe-4S] cluster => [4Fe-4S] iron-sulfur cluster + IscU scaffold protein in the cytosol. ISC [4Fe-4S] Transfer, encoded by WP_018969355.1 and WP_018971163.1.
- [4Fe-4S] iron-sulfur cluster + 2 S-Adenosyl-L-methionine + H+ + NAD+ + Octanoate (protein bound) => [2Fe-2S] iron-sulfur cluster + 2 5'-Deoxyadenosine + 2 Fe2+ + Lipoate (protein bound) + 2 L-Methionine + NADH in the cytosol. Lipoate synthase, encoded by WP_018969116.1.
- [2Fe-2S] iron-sulfur cluster + S-Adenosyl-L-methionine + Dethiobiotin => [2Fe-1S] desulfurated iron-sulfur cluster + Biotin + 5'-Deoxyadenosine + H+ + L-Methionine in the cytosol. Biotin synthase, encoded by WP_018970562.1.
- [2Fe-1S] desulfurated iron-sulfur cluster + ATP + H2O + SufBCD scaffold complex + SufSE with bound sulfur => ADP + 5 H+ + Phosphate + SufBCD with bound [2Fe-2S] cluster + SufSE sulfur acceptor complex in the cytosol. SUF [2Fe-2S] regeneration, encoded by WP_018969925.1 and WP_018970778.1 and WP_018970779.1 and WP_018970780.1 and WP_018971100.1.
- 4 H+ + SufBCD with bound [2Fe-2S] cluster => [2Fe-2S] iron-sulfur cluster + SufBCD scaffold complex in the cytosol. SUF [2Fe-2S] Transfer, no gene assigned.
- L-Cysteine + SufSE sulfur acceptor complex => L-Alanine + SufSE with bound sulfur in the cytosol. SUF Cysteine desulfuration, encoded by WP_018969925.1 and WP_018971100.1.
- Dethiobiotin + 2 Sulfur <=> Biotin + Hydrogen sulfide in the cytosol. Biotin synthase (EC 2.8.1.6), no gene assigned.
- 5'-Deoxyadenosine + H2O => 5'-deoxyribose + Adenine in the cytosol. 5'-deoxyadenosine nuclosidase, no gene assigned.
- Fe2+ + Protoporphyrin => 2 H+ + Protoheme in the cytosol. Ferrochelatase (EC 4.99.1.1), encoded by WP_018970617.1.
- 4 H+ + IscU with bound [2Fe-2S] cluster => [2Fe-2S] iron-sulfur cluster + IscU scaffold protein in the cytosol. ISC [2Fe-2S] Transfer, encoded by WP_018969355.1 and WP_018971163.1.
- IscS with bound sulfur + MoaD Protein with bound AMP + NADH => AMP + IscS sulfur acceptor protein + MoaD Protein with thiocarboxylate + NAD+ in the cytosol. MoaD sulfuration (nadh, assumed), no gene assigned.
- Cyclic pyranopterin monophosphate + Cu2+ + 2 MoaD Protein with thiocarboxylate => 5 H+ + 2 MoaD Protein with carboxylate + Molybdopterin in the cytosol. Molybdopterin synthase, no gene assigned.
- ATP + H+ + MoaD Protein with carboxylate => MoaD Protein with bound AMP + Diphosphate in the cytosol. Molybdopterin synthase sulfurylase, encoded by WP_018969034.1.
- ATP + H+ + Molybdopterin => Adenylated molybdopterin + Diphosphate in the cytosol. Molybdopterin adenylyltransferase (EC 2.7.7.75), encoded by WP_018971042.1.
- Molybdenum cofactor + Adenylated molybdopterin => AMP + Bis-molybdenum cofactor + Cu2+ in the cytosol. Bis-molybdenum cofactor synthase, encoded by WP_018969736.1.
- Bis-molybdenum cofactor + GTP + H+ => Bis-molybdopterin mono-guanine dinucleotide + Diphosphate in the cytosol. Bis-molybdopterin guanine dinucleotide synthase (single GDP), encoded by WP_018969156.1.
- Bis-molybdopterin mono-guanine dinucleotide + GTP + H+ => Bis-molybdopterin guanine dinucleotide + Diphosphate in the cytosol. Bis-molybdopterin guanine dinucleotide synthase, encoded by WP_018969156.1.
- 2 H+ + Molybdate + Adenylated molybdopterin => AMP + Cu2+ + H2O + Molybdenum cofactor in the cytosol. Molybdenum cofactor synthase, encoded by WP_018969736.1.
- ATP + L-Glutamate + TRNA (Glu) => AMP + L-Glutamyl-tRNA(Glu) + Diphosphate in the cytosol. Glutamyl-tRNA synthetase (EC 6.1.1.24), encoded by WP_018970260.1.
- L-Glutamyl-tRNA(Glu) + H+ + NADPH => L-Glutamate 1-semialdehyde + NADP+ + TRNA (Glu) in the cytosol. Glutamyl-tRNA reductase (EC 1.2.1.70), encoded by WP_018968813.1.
- L-Glutamate 1-semialdehyde <=> 5-Amino-4-oxopentanoate in the cytosol. Glutamate-1-semialdehyde aminotransferase (EC 5.4.3.8), encoded by WP_018971152.1.
- 2 5-Amino-4-oxopentanoate => H+ + 2 H2O + Porphobilinogen in the cytosol. Porphobilinogen synthase (EC 4.2.1.24), no gene assigned.
- H2O + 4 Porphobilinogen => Hydroxymethylbilane + 4 Ammonium in the cytosol. Hydroxymethylbilane synthase (EC 4.3.1.8), encoded by WP_018968812.1.
- Hydroxymethylbilane => H2O + Uroporphyrinogen III in the cytosol. Uroporphyrinogen-III synthase (EC 4.2.1.75), encoded by WP_018968811.1.
- 4 H+ + Uroporphyrinogen III => 4 CO2 + Coproporphyrinogen III in the cytosol. Uroporphyrinogen decarboxylase (uroporphyrinogen III) (EC 4.1.1.37), encoded by WP_018969492.1.
- Coproporphyrinogen III + 2 H+ + O2 => 2 CO2 + 2 H2O + Protoporphyrinogen IX in the cytosol. Coproporphyrinogen oxidase (O2 required) (EC 1.3.3.3), encoded by WP_018969341.1 or WP_026292798.1.
- 1.5 O2 + Protoporphyrinogen IX => 3 H2O + Protoporphyrin in the cytosol. Protoporphyrinogen oxidase (aerobic) (EC 1.3.3.4), encoded by WP_018968702.1 or WP_018969150.1.
- 2 S-Adenosyl-L-methionine + Coproporphyrinogen III => 2 CO2 + 2 5'-Deoxyadenosine + 2 L-Methionine + Protoporphyrinogen IX in the cytosol. Oxygen Independent coproporphyrinogen-III oxidase (EC 1.3.99.22), encoded by WP_018968968.1.
- L-Glutamate + 2-Oxo-3-hydroxy-4-phosphobutanoate <=> 2-Oxoglutarate + O-Phospho-4-hydroxy-L-threonine in the cytosol. O-Phospho-4-hydroxy-L-threonine:2-oxoglutarate aminotransferase (EC 2.6.1.52), no gene assigned.
- H2O + O-Phospho-4-hydroxy-L-threonine => 4-Hydroxy-L-threonine + Phosphate in the cytosol. 4-Hydroxy-L-threonine synthase (EC 4.2.3.1), encoded by WP_018969726.1.
- 4-Hydroxy-L-threonine + ATP => ADP + H+ + O-Phospho-4-hydroxy-L-threonine in the cytosol. 4-Hydroxy-L-threonine kinase (EC 2.7.1), no gene assigned.
- 2-Demethylmenaquinone 8 + S-Adenosyl-L-methionine => S-Adenosyl-L-homocysteine + H+ + Menaquinone 8 in the cytosol. S-adenosylmethione:2-demethylmenaquinone methyltransferase, encoded by WP_018969167.1.
- L-Aspartate + Menaquinone 8 => H+ + Iminoaspartate + Menaquinol 8 in the cytosol. L-aspartate oxidase, encoded by WP_018969531.1.
- Dihydroxyacetone phosphate + Iminoaspartate => 2 H2O + Phosphate + Quinolinate in the cytosol. Quinolinate synthase (EC 2.5.1.72), encoded by WP_018970297.1.
- 2 H+ + 5-Phospho-alpha-D-ribose 1-diphosphate + Quinolinate => CO2 + Nicotinate D-ribonucleotide + Diphosphate in the cytosol. Nicotinate-nucleotide diphosphorylase (carboxylating) (EC 2.4.2.19), encoded by WP_018968701.1.
- 5-amino-1-(5-phospho-D-ribosyl)imidazole + H2O + NAD+ => 4-Amino-2-methyl-5-phosphomethylpyrimidine + 2 Formate + 3 H+ + NADH in the cytosol. 4-amino-2-methyl-5-phosphomethylpyrimidine synthetase, encoded by WP_018969958.1.
- 4-Amino-2-methyl-5-phosphomethylpyrimidine + ATP => 2-Methyl-4-amino-5-hydroxymethylpyrimidine diphosphate + ADP in the cytosol. Phosphomethylpyrimidine kinase (EC 2.7.4.7), encoded by WP_018969942.1.
- L-Aspartate + H+ => Beta-Alanine + CO2 in the cytosol. Aspartate 1-decarboxylase (EC 4.1.1.15), encoded by WP_018969933.1.
- Beta-Alanine + ATP + (R)-Pantoate => AMP + H+ + (R)-Pantothenate + Diphosphate in the cytosol. Pantothenate synthase (EC 6.3.2.1), encoded by WP_018969532.1.
- ATP + (R)-Pantothenate => D-4'-Phosphopantothenate + ADP + H+ in the cytosol. Pantothenate kinase (EC 2.7.1.33), encoded by WP_018969842.1.
- D-4'-Phosphopantothenate + CTP + L-Cysteine => N-((R)-4-Phosphopantothenoyl)-L-cysteine + CMP + H+ + Diphosphate in the cytosol. Phosphopantothenate-cysteine ligase (EC 6.3.2.5), encoded by WP_018968800.1 or WP_018968801.1.
- N-((R)-4-Phosphopantothenoyl)-L-cysteine + H+ => CO2 + Pantetheine 4'-phosphate in the cytosol. Phosphopantothenoylcysteine decarboxylase (EC 4.1.1.36), encoded by WP_018968800.1 or WP_018968801.1.
- ATP + H+ + Pantetheine 4'-phosphate => Dephospho-CoA + Diphosphate in the cytosol. Pantetheine-phosphate adenylyltransferase (EC 2.7.7.3), encoded by WP_018969128.1.
- ATP + Dephospho-CoA => ADP + CoA + H+ in the cytosol. Dephospho-CoA kinase (EC 2.7.1.24), encoded by WP_018970977.1.
- L-Aspartate + Ubiquinone-8 => H+ + Iminoaspartate + Ubiquinol-8 in the cytosol. L-aspartate oxidase, encoded by WP_018969531.1.
- L-Aspartate + Fumarate => H+ + Iminoaspartate + Succinate in the cytosol. L-aspartate oxidase (EC 1.5.99), encoded by WP_018969531.1.
- L-Aspartate + O2 => H+ + Hydrogen peroxide + Iminoaspartate in the cytosol. L-aspartate oxidase (EC 1.4.3.16), encoded by WP_018969531.1.
- L-Cysteine + Dethiobiotin => L-Alanine + Biotin + 2 H+ in the cytosol. Biotin synthase (ala-L producing), encoded by WP_018970562.1.
- S-Adenosyl-L-methionine + Dethiobiotin + Sulfur => Biotin + 5'-Deoxyadenosine + H+ + L-Methionine in the cytosol. Biotin synthase (EC 2.8.1.6), encoded by WP_018970562.1.
- GTP + H2O => Cyclic pyranopterin monophosphate + Diphosphate in the cytosol. Cyclic pyranopterin monophosphate synthase (EC 4.1.99.18), encoded by WP_018968729.1 and WP_083912905.1.
- D-Ribulose 5-phosphate => 3,4-dihydroxy-2-butanone 4-phosphate + Formate + H+ in the cytosol. 3,4-Dihydroxy-2-butanone-4-phosphate synthase (EC 4.1.99.12), encoded by WP_018969753.1.
- 4-(1-D-Ribitylamino)-5-aminouracil + 3,4-dihydroxy-2-butanone 4-phosphate => 6,7-Dimethyl-8-(1-D-ribityl)lumazine + 2 H2O + Phosphate in the cytosol. Riboflavin synthase (EC 2.5.1.78), encoded by WP_018968767.1 or (WP_018968767.1 and WP_018969170.1).
- 2 6,7-Dimethyl-8-(1-D-ribityl)lumazine => 4-(1-D-Ribitylamino)-5-aminouracil + Riboflavin in the cytosol. Riboflavin synthase (EC 2.5.1.9), encoded by WP_018968767.1 or WP_018969170.1 or (WP_018968767.1 and WP_018969170.1).
- H+ + NADPH + Riboflavin => NADP+ + Reduced riboflavin in the cytosol. Flavin reductase (EC 1.5.1.41), encoded by WP_018970742.1.
- H+ + NADH + Riboflavin => NAD+ + Reduced riboflavin in the cytosol. Flavin reductase (NAD) (EC 1.5.1.41), encoded by WP_018970742.1.
- ATP + Riboflavin => ADP + FMN + H+ in the cytosol. Riboflavin kinase (EC 2.7.1.26), encoded by WP_018969312.1.
- ATP + FMN + H+ => FAD + Diphosphate in the cytosol. FMN adenylyltransferase (EC 2.7.7.2), encoded by WP_018969312.1.
- FMN + H+ + NADH => Reduced FMN + NAD+ in the cytosol. FMN reductase (EC 1.5.1.42), encoded by WP_018968973.1.
- D-Erythrose 4-phosphate + H2O + NAD+ <=> 4-Phospho-D-erythronate + 2 H+ + NADH in the cytosol. Erythrose 4-phosphate dehydrogenase (EC 1.2.1.72), encoded by WP_018969115.1.
- 4-Phospho-D-erythronate + NAD+ <=> H+ + NADH + 2-Oxo-3-hydroxy-4-phosphobutanoate in the cytosol. Erythronate 4-phosphate (4per) dehydrogenase (EC 1.1.1.290), encoded by WP_018970614.1.
- GTP + H2O => 2-Amino-4-hydroxy-6-(erythro-1,2,3-trihydroxypropyl)dihydropteridine triphosphate + Formate + H+ in the cytosol. GTP cyclohydrolase I (EC 3.5.4.16), encoded by WP_018970144.1.
- 2-Amino-4-hydroxy-6-(erythro-1,2,3-trihydroxypropyl)dihydropteridine triphosphate + H2O => Dihydroneopterin monophosphate + H+ + Diphosphate in the cytosol. Dihydroneopterin triphosphate pyrophosphatase (EC 3.6.1.67), encoded by WP_018969317.1 or WP_018969385.1 or WP_018969745.1 or WP_018970664.1 or WP_083912929.1.
- Dihydroneopterin monophosphate + H2O => Dihydroneopterin + Phosphate in the cytosol. Dihydroneopterin monophosphate dephosphorylase (EC 3.6.1.-), encoded by WP_018969385.1 or WP_018969745.1 or WP_083912929.1.
- Dihydroneopterin <=> 6-hydroxymethyl dihydropterin + Glycolaldehyde in the cytosol. Dihydroneopterin aldolase reversible (EC 4.1.2.25), no gene assigned.
- 6-hydroxymethyl dihydropterin + ATP => 6-hydroxymethyl-dihydropterin pyrophosphate + AMP + H+ in the cytosol. 6-hydroxymethyl-dihydropterin pyrophosphokinase (EC 2.7.6.3), encoded by WP_018969563.1.
- GTP + 3 H2O => 2,5-Diamino-6-(ribosylamino)-4-(3H)-pyrimidinone 5'-phosphate + Formate + 2 H+ + Diphosphate in the cytosol. GTP cyclohydrolase II (25drapp) (EC 3.5.4.25), encoded by WP_018969753.1.
- 2,5-Diamino-6-(ribosylamino)-4-(3H)-pyrimidinone 5'-phosphate + H+ + H2O => 5-Amino-6-(5'-phosphoribosylamino)uracil + Ammonium in the cytosol. Diaminohydroxyphosphoribosylaminopryrimidine deaminase (25drapp) (EC 3.5.4.26), encoded by WP_018970486.1.
- 5-Amino-6-(5'-phosphoribosylamino)uracil + H+ + NADPH => 5-Amino-6-(5'-phosphoribitylamino)uracil + NADP+ in the cytosol. 5-amino-6-(5-phosphoribosylamino)uracil reductase (EC 1.1.1.193), encoded by WP_018970486.1.
- 5-Amino-6-(5'-phosphoribitylamino)uracil + H2O => 4-(1-D-Ribitylamino)-5-aminouracil + Phosphate in the cytosol. Pyrimidine phosphatase (EC 3.1.3.-), no gene assigned.
- ATP + GTP => AMP + Guanosine 3'-diphosphate 5'-triphosphate + H+ in the cytosol. GTP diphosphokinase (EC 2.7.6.5), no gene assigned.
- Guanosine 3'-diphosphate 5'-triphosphate + H2O => GTP + Diphosphate in the cytosol. Guanosine 3'-diphosphate 5'-triphosphate 3'-diphosphatase (EC 3.1.7.2), encoded by WP_018969411.1.
- Guanosine 3'-diphosphate 5'-triphosphate + H2O => H+ + Phosphate + Guanosine 3',5'-bis(diphosphate) in the cytosol. Guanosine-5'-triphosphate,3'-diphosphate diphosphatase (EC 3.6.1.40), encoded by WP_018969918.1.
- H2O + Guanosine 3',5'-bis(diphosphate) => GDP + Diphosphate in the cytosol. Guanosine-3',5'-bis(diphosphate) 3'-diphosphatase (EC 3.1.7.2), encoded by WP_018969411.1.
- 4-Amino-5-hydroxymethyl-2-methylpyrimidine + ATP => 4-Amino-2-methyl-5-phosphomethylpyrimidine + ADP + H+ in the cytosol. Hydroxymethylpyrimidine kinase (ATP) (EC 2.7.1.49), encoded by WP_018969942.1.
- Chorismate <=> Isochorismate in the cytosol. Isochorismate synthase (EC 5.4.4.2), encoded by WP_018971172.1.
- H+ + Octanoyl-ACP (n-C8:0ACP) => Acyl carrier protein + Octanoate (protein bound) in the cytosol. Lipoyl(octanoyl) transferase, encoded by WP_018970904.1.
- 3-Methyl-2-oxobutanoate + H2O + 5,10-Methylenetetrahydrofolate => 2-Dehydropantoate + 5,6,7,8-Tetrahydrofolate in the cytosol. 3-methyl-2-oxobutanoate hydroxymethyltransferase (EC 2.1.2.11), encoded by WP_018969564.1.
- 2-Dehydropantoate + H+ + NADPH => NADP+ + (R)-Pantoate in the cytosol. 2-dehydropantoate 2-reductase (EC 1.1.1.169), encoded by WP_018968666.1 or WP_026292752.1.
- H2O + NAD+ => AMP + 2 H+ + NMN in the cytosol. NAD diphosphatase (EC 3.6.1.9), encoded by WP_018969032.1.
- ATP + H+ + NMN => NAD+ + Diphosphate in the cytosol. Nicotinamide-nucleotide adenylyltransferase (EC 2.7.7.18), no gene assigned.
- ATP + NAD+ => ADP + H+ + NADP+ in the cytosol. NAD kinase (EC 2.7.1.23), encoded by WP_018969867.1.
- ATP + Deamino-NAD+ + Ammonium => AMP + H+ + NAD+ + Diphosphate in the cytosol. NAD synthase (nh3) (EC 6.3.1.5), encoded by WP_018968916.1.
- ATP + N Ribosylnicotinamide C11H15N2O5 => ADP + H+ + NMN in the cytosol. Ribosylnicotinamide kinase (EC 2.7.1.22), encoded by WP_018969814.1.
- 2-Succinyl-6-hydroxy-2,4-cyclohexadiene-1-carboxylate => H2O + O-Succinylbenzoate in the cytosol. O-succinylbenzoate-CoA synthase (EC 4.2.1.113), no gene assigned.
- ATP + CoA + O-Succinylbenzoate => AMP + Diphosphate + O-Succinylbenzoyl-CoA in the cytosol. O-succinylbenzoate-CoA ligase (EC 6.2.1.26), encoded by WP_083912875.1.
- O-Succinylbenzoyl-CoA => CoA + 1,4-Dihydroxy-2-naphthoate in the cytosol. Naphthoate synthase (EC 4.1.3.36), encoded by WP_018970739.1.
- S-Adenosyl-L-methionine + NADPH + L-Tyrosine => P-Cresol + 5'-Deoxyadenosine + Dehydroglycine + H+ + L-Methionine + NADP+ in the cytosol. Tyrosine lyase (EC 4.1.99.19), encoded by WP_018968836.1.

Genes: WP_018969726.1, WP_018969231.1, WP_018970250.1, WP_018971109.1, WP_018969167.1, WP_018969537.1, WP_018969958.1, WP_018970486.1, WP_018969933.1, WP_018969531.1, WP_018969736.1, WP_018969156.1, WP_018970562.1, WP_018971170.1, WP_018968729.1, WP_083912905.1, WP_018969341.1, WP_026292798.1, WP_018968968.1, WP_018969753.1, WP_018971005.1, WP_018970175.1, WP_018970437.1, WP_018969268.1, WP_018970095.1, WP_018970663.1, WP_018968917.1, WP_018969385.1, WP_018969745.1, WP_083912929.1, WP_018969317.1, WP_018970664.1, WP_018970977.1, WP_018968666.1, WP_026292752.1, WP_018971047.1, WP_018968650.1, WP_018969115.1, WP_018970617.1, WP_018970742.1, WP_018969312.1, WP_018968973.1, WP_018971152.1, WP_018969411.1, WP_018968813.1, WP_018970260.1, WP_018969124.1, WP_018970144.1, WP_018969918.1, WP_018968812.1, WP_018969942.1, WP_018969563.1, WP_018969355.1, WP_018971163.1, WP_018971172.1, WP_018969336.1, WP_018970904.1, WP_018969116.1, WP_018969089.1, WP_018969307.1, WP_018969564.1, WP_018971042.1, WP_018969034.1, WP_018969032.1, WP_018969867.1, WP_018968916.1, WP_018968701.1, WP_018970739.1, WP_018969532.1, WP_018970635.1, WP_018969932.1, WP_018969945.1, WP_018970614.1, WP_018969842.1, WP_018968800.1, WP_018968801.1, WP_018968702.1, WP_018969150.1, WP_018969128.1, WP_018970297.1, WP_018968767.1, WP_018969170.1, WP_018969814.1, WP_018969925.1, WP_018970778.1, WP_018970779.1, WP_018970780.1, WP_018971100.1, WP_083912875.1, WP_026292710.1, WP_018969129.1, WP_018968836.1, WP_018970305.1, WP_018968811.1, WP_018969492.1